Dca10730 targets
Dianthus caryophyllus, PlantRegMap

Method: promoter scan with the factor's binding motif, no further support

Genes with the motif in their promoter (802):
Dca10055 Dca10158 Dca10159 Dca10222 Dca10244 Dca10341 Dca10343 Dca10648 Dca1069 Dca10719 Dca10791 Dca10873 Dca10944 Dca11013 Dca11027 Dca11029 Dca11118 Dca11125 Dca11175 Dca11199 Dca11231 Dca115 Dca11513 Dca11514 Dca11549
Dca11570 Dca11609 Dca11768 Dca1182 Dca11900 Dca12070 Dca12151 Dca12230 Dca12242 Dca12260 Dca12364 Dca12441 Dca12481 Dca12498 Dca1264 Dca12779 Dca12863 Dca12979 Dca12987 Dca13182 Dca13230 Dca13242 Dca13256 Dca13441 Dca13562
Dca13570 Dca13580 Dca13591 Dca1368 Dca13923 Dca13935 Dca13936 Dca14017 Dca14090 Dca14189 Dca14208 Dca14288 Dca14367 Dca1453 Dca14546 Dca14560 Dca14572 Dca14573 Dca14655 Dca14663 Dca147 Dca1470 Dca14791 Dca14852 Dca15024
Dca15080 Dca15289 Dca15291 Dca15374 Dca15510 Dca15515 Dca15541 Dca15649 Dca15752 Dca15766 Dca15804 Dca15837 Dca15838 Dca15842 Dca15895 Dca16047 Dca16168 Dca16416 Dca16546 Dca16572 Dca16627 Dca16628 Dca16759 Dca1682 Dca16837
Dca16850 Dca16861 Dca16918 Dca16938 Dca16959 Dca17001 Dca17020 Dca17089 Dca17217 Dca17258 Dca17375 Dca17441 Dca17443 Dca17519 Dca17570 Dca17610 Dca17688 Dca17837 Dca17875 Dca17890 Dca17932 Dca17960 Dca18079 Dca18118 Dca1817
Dca18215 Dca18257 Dca1839 Dca18391 Dca18412 Dca18556 Dca18579 Dca18588 Dca18651 Dca18708 Dca18731 Dca18785 Dca18821 Dca18854 Dca18998 Dca19017 Dca19122 Dca19217 Dca19293 Dca19348 Dca19429 Dca19435 Dca19443 Dca19611 Dca19644
Dca19710 Dca19728 Dca1977 Dca19905 Dca19942 Dca1997 Dca20044 Dca20096 Dca2022 Dca20291 Dca20528 Dca20657 Dca20728 Dca20809 Dca20813 Dca20883 Dca20983 Dca20992 Dca21003 Dca21157 Dca2116 Dca21204 Dca21397 Dca21426 Dca21460
Dca21515 Dca21536 Dca21602 Dca21650 Dca21692 Dca21789 Dca21804 Dca21845 Dca21925 Dca22101 Dca2216 Dca2217 Dca22188 Dca22302 Dca22393 Dca22463 Dca22528 Dca22534 Dca22697 Dca22876 Dca22999 Dca23021 Dca23034 Dca23098 Dca23114
Dca23178 Dca2320 Dca2323 Dca234 Dca23448 Dca23452 Dca23494 Dca23632 Dca23670 Dca23744 Dca23785 Dca23807 Dca23913 Dca23928 Dca2400 Dca24148 Dca24181 Dca24225 Dca24294 Dca24375 Dca24431 Dca24681 Dca24723 Dca24749 Dca2480
Dca2484 Dca24845 Dca24880 Dca25117 Dca25131 Dca25291 Dca25309 Dca2539 Dca25534 Dca25678 Dca25690 Dca25698 Dca25765 Dca25845 Dca25856 Dca25867 Dca25894 Dca25982 Dca26142 Dca26237 Dca26280 Dca26301 Dca26372 Dca26402 Dca26405
Dca26408 Dca26441 Dca26611 Dca26738 Dca26781 Dca2681 Dca26879 Dca26945 Dca27018 Dca27139 Dca27152 Dca27348 Dca27353 Dca27391 Dca27427 Dca27486 Dca27544 Dca27570 Dca27643 Dca27655 Dca27789 Dca28018 Dca2827 Dca28304 Dca28311
Dca28477 Dca28524 Dca28627 Dca28685 Dca28690 Dca28746 Dca28782 Dca28798 Dca28888 Dca28942 Dca28978 Dca28993 Dca29033 Dca29265 Dca29474 Dca29547 Dca29790 Dca29831 Dca29845 Dca29867 Dca29885 Dca30213 Dca30287 Dca30330 Dca30335
Dca30348 Dca30373 Dca30398 Dca30454 Dca30474 Dca30880 Dca30946 Dca3099 Dca31103 Dca31118 Dca31251 Dca31309 Dca31310 Dca31368 Dca31369 Dca31523 Dca31899 Dca31965 Dca32094 Dca32179 Dca32265 Dca32295 Dca32387 Dca32419 Dca3246
Dca32552 Dca32595 Dca32674 Dca32703 Dca32798 Dca33069 Dca33090 Dca33146 Dca33158 Dca33175 Dca3323 Dca33242 Dca33323 Dca33417 Dca33543 Dca33667 Dca33729 Dca33915 Dca34259 Dca34359 Dca34361 Dca34455 Dca34489 Dca34539 Dca34600
Dca34888 Dca34906 Dca34951 Dca35020 Dca35162 Dca35211 Dca35217 Dca35218 Dca35222 Dca35235 Dca35357 Dca35370 Dca3544 Dca35523 Dca35541 Dca35556 Dca35559 Dca35628 Dca35809 Dca35866 Dca35875 Dca35949 Dca35976 Dca36015 Dca36049
Dca361 Dca36132 Dca36139 Dca36151 Dca36206 Dca36327 Dca3635 Dca36530 Dca36554 Dca3668 Dca36834 Dca3685 Dca36862 Dca3689 Dca3693 Dca37113 Dca3712 Dca37134 Dca37245 Dca37530 Dca37784 Dca37795 Dca37897 Dca37917 Dca38027
Dca38169 Dca38245 Dca38263 Dca38286 Dca38320 Dca38338 Dca38339 Dca38355 Dca38505 Dca38531 Dca38594 Dca38662 Dca38684 Dca38725 Dca3888 Dca38880 Dca39 Dca39223 Dca39246 Dca39317 Dca39375 Dca39412 Dca39432 Dca39444 Dca39465
Dca3959 Dca39601 Dca39664 Dca39680 Dca3975 Dca39774 Dca39789 Dca40173 Dca40229 Dca40230 Dca4024 Dca40321 Dca40386 Dca40394 Dca40398 Dca4043 Dca40568 Dca40635 Dca40730 Dca40773 Dca40814 Dca40905 Dca40986 Dca41059 Dca41079
Dca41301 Dca41357 Dca41358 Dca41371 Dca41432 Dca41526 Dca41626 Dca41683 Dca41720 Dca41734 Dca41829 Dca41956 Dca42214 Dca42231 Dca42340 Dca42368 Dca42411 Dca42414 Dca42560 Dca42580 Dca42773 Dca42798 Dca4298 Dca43524 Dca43593
Dca43630 Dca43632 Dca43683 Dca43691 Dca43787 Dca43796 Dca44042 Dca44065 Dca44281 Dca44315 Dca44324 Dca44418 Dca4456 Dca44581 Dca44618 Dca44644 Dca44662 Dca44908 Dca44991 Dca45141 Dca45207 Dca45278 Dca45285 Dca45298 Dca45300
Dca45324 Dca45334 Dca45336 Dca45354 Dca4538 Dca45407 Dca45620 Dca45621 Dca45796 Dca45798 Dca4613 Dca46158 Dca46173 Dca46218 Dca46299 Dca46311 Dca46539 Dca46592 Dca46717 Dca47019 Dca47029 Dca47117 Dca47203 Dca47205 Dca47301
Dca47369 Dca47409 Dca47619 Dca47872 Dca47877 Dca4795 Dca48043 Dca48167 Dca48178 Dca48244 Dca48272 Dca48305 Dca48426 Dca48506 Dca48543 Dca48797 Dca48812 Dca48938 Dca4894 Dca48985 Dca49003 Dca49148 Dca49157 Dca49320 Dca49329
Dca49386 Dca49408 Dca49442 Dca49447 Dca49451 Dca49524 Dca49555 Dca49605 Dca49661 Dca49688 Dca49813 Dca49926 Dca49950 Dca50016 Dca50038 Dca5012 Dca50142 Dca50173 Dca50267 Dca50292 Dca50314 Dca50319 Dca50364 Dca50400 Dca50466
Dca50509 Dca50551 Dca50734 Dca50767 Dca50809 Dca51137 Dca51148 Dca51153 Dca51229 Dca51320 Dca51470 Dca51568 Dca51583 Dca5165 Dca51680 Dca51765 Dca51855 Dca51875 Dca5190 Dca51972 Dca52050 Dca52062 Dca5227 Dca52312 Dca52336
Dca52680 Dca52849 Dca52850 Dca52895 Dca5323 Dca53248 Dca53320 Dca53327 Dca53431 Dca53555 Dca53556 Dca53704 Dca53705 Dca53797 Dca53808 Dca5389 Dca53959 Dca54132 Dca54268 Dca54324 Dca54339 Dca54347 Dca54390 Dca54391 Dca54473
Dca54501 Dca54502 Dca54527 Dca54647 Dca54701 Dca5481 Dca54939 Dca55083 Dca55109 Dca55119 Dca55250 Dca55397 Dca55610 Dca55611 Dca55631 Dca55648 Dca55669 Dca55692 Dca55718 Dca55739 Dca5597 Dca56008 Dca56034 Dca56041 Dca56052
Dca56080 Dca5638 Dca56388 Dca56400 Dca56520 Dca56577 Dca56628 Dca56645 Dca56751 Dca56852 Dca5699 Dca57022 Dca57038 Dca57058 Dca57067 Dca57091 Dca57106 Dca57115 Dca57540 Dca57572 Dca57683 Dca57756 Dca57802 Dca57815 Dca57858
Dca57901 Dca57979 Dca58030 Dca58094 Dca58102 Dca58163 Dca58228 Dca58572 Dca58576 Dca58594 Dca58622 Dca58667 Dca58691 Dca58762 Dca58847 Dca58855 Dca58890 Dca58905 Dca59008 Dca59009 Dca59193 Dca59235 Dca59288 Dca59292 Dca59383
Dca59389 Dca59426 Dca59501 Dca59565 Dca59640 Dca59753 Dca59884 Dca59925 Dca60093 Dca60176 Dca60216 Dca60302 Dca60435 Dca60639 Dca60762 Dca60764 Dca60800 Dca60963 Dca61044 Dca61045 Dca61138 Dca61147 Dca61171 Dca61203 Dca61208
Dca61227 Dca61328 Dca61335 Dca61403 Dca61490 Dca61605 Dca6170 Dca6194 Dca62056 Dca62262 Dca62268 Dca62378 Dca62515 Dca62528 Dca6327 Dca6433 Dca6587 Dca6631 Dca6635 Dca6688 Dca6748 Dca698 Dca7331 Dca7427 Dca7476
Dca7519 Dca7677 Dca7779 Dca791 Dca7912 Dca799 Dca8047 Dca8070 Dca8286 Dca834 Dca8385 Dca8420 Dca8436 Dca8454 Dca8483 Dca8515 Dca8562 Dca8613 Dca8636 Dca8673 Dca869 Dca8741 Dca8765 Dca8777 Dca8789
Dca8796 Dca8805 Dca8853 Dca8889 Dca8929 Dca9028 Dca9046 Dca9061 Dca9130 Dca9144 Dca9263 Dca9279 Dca9303 Dca9315 Dca9342 Dca9383 Dca9384 Dca9444 Dca9455 Dca9556 Dca9589 Dca971 Dca9846 Dca9849 Dca9885
Dca9925 Dca9935
